CTP biosynthesis via de novo pathway in Tursiops truncatus

Class: Pyrimidine metabolism. Proteins placed by automatic annotation (unreviewed entries).

Sub-pathway: CTP from UDP
Step 2 of 2: CTP synthase (glutamine hydrolyzing) (EC 6.3.4.2). Genes: CTPS2 (A0A2U4AJM0), CTPS1 (A0A2U4BK29)
  UTP + L-glutamine + ATP + H2O = CTP + L-glutamate + ADP + phosphate + 2 H(+) [RHEA:26426]
